Organism: Saccharomonospora amisosensis. Proteins placed by automatic annotation (unreviewed entries).

Sub-pathway: heme O from protoheme
Step 1 of 1: heme o synthase (EC 2.5.1.141). Genes: ctaB (FHU38_002086, A0A7X5ZQG7)
  heme b + (2E,6E)-farnesyl diphosphate + H2O = Fe(II)-heme o + diphosphate [RHEA:28070]

Pathway: heme O biosynthesis (porphyrin-containing compound metabolism) in Saccharomonospora amisosensis.
